L-serine biosynthesis in Proteiniphilum saccharofermentans

Class: Amino-acid biosynthesis. Proteins placed by automatic annotation (unreviewed entries).

Sub-pathway: L-serine from 3-phospho-D-glycerate
Step 2 of 3: phosphoserine transaminase (EC 2.6.1.52). Genes: serC (PSM36_0622, A0A1R3T064)
  O-phospho-L-serine + 2-oxoglutarate = 3-phosphooxypyruvate + L-glutamate [RHEA:14329]
  4-(phosphooxy)-L-threonine + 2-oxoglutarate = (R)-3-hydroxy-2-oxo-4-phosphooxybutanoate + L-glutamate [RHEA:16573]
Step 3 of 3: phosphoserine phosphatase (EC 3.1.3.3). Genes: PSM36_0697 (A0A1R3T6E4)
  O-phospho-D-serine + H2O = D-serine + phosphate [RHEA:24873]
  O-phospho-L-serine + H2O = L-serine + phosphate [RHEA:21208]
